Alternate Carbon Metabolism in Jeotgalibacillus campisalis SF 57
Subsystem of EMBL GEMs Jeotgalibacillus campisalis SF 57, a genome-scale metabolic model of Jeotgalibacillus campisalis SF 57. It holds 62 reactions and 64 genes.
The model file names no subsystems; reactions are grouped by the subsystem or pathway that their identifiers have in BiGG, VMH, KEGG or MetaCyc, so a group may be only a fragment of its pathway.

reaction | equation | compartment | EC | gene rule | PMID
5DGLCNR: 5-dehydro-D-gluconate reductase | 5-Dehydro-D-gluconate + H+ + NADPH ⇌ D-Gluconate + NADP+ | cytosol | 1.1.1.69 | WP_041054470.1 or WP_041057947.1 | -
GNK: Gluconokinase | ATP + D-Gluconate → 6-Phospho-D-gluconate + ADP + H+ | cytosol | 2.7.1.12 | WP_041060925.1 | -
ACM6PH: N-acetylmuramate 6-phosphate hydrolase | N-acetylmuramate 6-phosphate + H2O → N-Acetyl-D-glucosamine 6-phosphate + D-Lactate | cytosol | 4.2.1.126 | WP_041053659.1 | -
AGDC: N-acetylglucosamine-6-phosphate deacetylase | N-Acetyl-D-glucosamine 6-phosphate + H2O → Acetate + D-Glucosamine 6-phosphate | cytosol | 3.5.1.25 | WP_041053660.1 | -
G6PDA: Glucosamine-6-phosphate deaminase | D-Glucosamine 6-phosphate + H2O → D-Fructose 6-phosphate + Ammonium | cytosol | 3.5.99.6 | WP_041054426.1 | -
F6PP: D-fructose 6-phosphate phosphatase | D-Fructose 6-phosphate + H2O → D-Fructose + Phosphate | cytosol | - | WP_041053705.1 | -
HEX7: Hexokinase (D-fructose:ATP) | ATP + D-Fructose → ADP + D-Fructose 6-phosphate + H+ | cytosol | 2.7.1.4 | WP_041053479.1 | -
M1PD: Mannitol-1-phosphate 5-dehydrogenase | D-Mannitol 1-phosphate + NAD+ ⇌ D-Fructose 6-phosphate + H+ + NADH | cytosol | 1.1.1.17 | WP_041056238.1 | -
MAN6PI: Mannose-6-phosphate isomerase | D-Mannose 6-phosphate ⇌ D-Fructose 6-phosphate | cytosol | 5.3.1.8 | WP_041061278.1 | -
AMANAPEr: N-acetylmannosamine 6-phosphate epimerase | N-Acetyl-D-mannosamine 6-phosphate ⇌ N-Acetyl-D-glucosamine 6-phosphate | cytosol | 5.1.3.9 | WP_041061305.1 | -
ALDD3y: Aldehyde dehydrogenase (propanal, NADP) | H2O + NADP+ + Propanal → 2 H+ + NADPH + Propionate (n-C3:0) | cytosol | - | WP_041057610.1 | -
PPAKr: Propionate kinase | ADP + Propanoyl phosphate ⇌ ATP + Propionate (n-C3:0) | cytosol | 2.7.2.15 | WP_041060093.1 | -
ALDD4: Aldehyde dehydrogenase (butanal, NAD) | Butanal + H2O + NAD+ → Butyrate (n-C4:0) + 2 H+ + NADH | cytosol | - | WP_041054119.1 or WP_041057045.1 | -
AMANK: N-acetyl-D-mannosamine kinase | N-Acetyl-D-mannosamine + ATP → N-Acetyl-D-mannosamine 6-phosphate + ADP + H+ | cytosol | 2.7.1.60 | WP_041061056.1 | -
ARABDI: L-fucose isomerase | D Arabinose ⇌ D-Ribulose | cytosol | 5.3.1.3 | WP_041058197.1 | -
ARGDr: Arginine deiminase | L-Arginine + H2O → L-Citrulline + Ammonium | cytosol | 3.5.3.6 | WP_041056077.1 | -
CDGUNPD: 3,5-cyclic-nucleotide phosphodiesterase | H2O + Cyclic diguanosine monophosphate → H+ + 5-Phosphoguanylyl(3->5)guanosine | cytosol | - | WP_041054103.1 or WP_041054371.1 or WP_041055888.1 or WP_041057090.1 or WP_041057777.1 or WP_041061881.1 | -
FFSD: Beta-fructofuranosidase | H2O + Sucrose 6-phosphate → D-Fructose + D-Glucose 6-phosphate | cytosol | 3.2.1.26 | WP_041061269.1 | -
PGMT: Phosphoglucomutase | D-Glucose 1-phosphate ⇌ D-Glucose 6-phosphate | cytosol | 5.4.2.5 | WP_041054923.1 | -
FRUK: Fructose-1-phosphate kinase | ATP + D-Fructose 1-phosphate → ADP + D-Fructose 1,6-bisphosphate + H+ | cytosol | 2.7.1.56 | WP_041053428.1 | -
GALS3: A-galactosidase (melibiose) | H2O + Melibiose → D-Galactose + D-Glucose | cytosol | 3.2.1.22 | WP_041055124.1 or WP_041061583.1 | -
GALKr: Galactokinase | ATP + D-Galactose ⇌ ADP + Alpha-D-Galactose 1-phosphate + H+ | cytosol | 2.7.1.6 | WP_041061758.1 | -
UGLT: UDPglucose--hexose-1-phosphate uridylyltransferase | Alpha-D-Galactose 1-phosphate + UDPglucose ⇌ D-Glucose 1-phosphate + UDPgalactose | cytosol | 2.7.7.12 | - | -
UDPG4E: UDPglucose 4-epimerase | UDPglucose ⇌ UDPgalactose | cytosol | 5.1.3.2 | WP_041053493.1 or WP_041053924.1 or WP_041053935.1 or WP_041056240.1 or WP_041061755.1 or WP_052476843.1 | -
HPYRRx: Hydroxypyruvate reductase (NADH) | H+ + Hydroxypyruvate + NADH → (R)-Glycerate + NAD+ | cytosol | 1.1.1.81 | WP_041060747.1 | -
HPYRRy: Hydroxypyruvate reductase (NADPH) | H+ + Hydroxypyruvate + NADPH → (R)-Glycerate + NADP+ | cytosol | 1.1.1.81 | WP_041060747.1 | -
INOSR: Ketoinositol reductase | Myo-Inositol + NADP+ ⇌ H+ + NADPH + 2-Inosose | cytosol | - | WP_041061274.1 or WP_041061295.1 | -
LACZ: B-galactosidase | H2O + Lactose → D-Galactose + D-Glucose | cytosol | 3.2.1.23 | WP_041053777.1 or WP_041061776.1 or WP_041061859.1 | -
LACZpp: B-galactosidase | H2O + Lactose → D-Galactose + D-Glucose | periplasm | 3.2.1.23 | WP_041053777.1 | -
LCADi: Lactaldehyde dehydrogenase | H2O + L-Lactaldehyde + NAD+ → 2 H+ + L-Lactate + NADH | cytosol | 1.2.1.22 | WP_041054119.1 or WP_041057045.1 or WP_041057076.1 or WP_041057610.1 | -
LCARS: Lacaldehyde reductase (S-propane-1,2-diol forming) | H+ + L-Lactaldehyde + NADH ⇌ (S)-Propane-1,2-diol + NAD+ | cytosol | 1.1.1.77 | - | -
MALDDH: Malate decarboxylating oxidoreductase (decarboxylating) | D-Malate + NAD+ → CO2 + NADH + Pyruvate | cytosol | 1.1.1.83 | WP_041059088.1 | -
MLTG5: Maltodextrin glucosidase (maltoheptaose) | H2O + Maltoheptaose → D-Glucose + Maltohexaose | cytosol | 3.2.1.20 | WP_041055124.1 or WP_041056842.1 or WP_084215489.1 | -
MLTG4: Maltodextrin glucosidase (maltohexaose) | H2O + Maltohexaose → D-Glucose + Maltopentaose | cytosol | 3.2.1.20 | WP_041055124.1 or WP_041056842.1 or WP_084215489.1 | -
MLTG3: Maltodextrin glucosidase (maltopentaose) | H2O + Maltopentaose → D-Glucose + Maltotetraose | cytosol | 3.2.1.74 | WP_041055124.1 or WP_041056842.1 or WP_084215489.1 | -
MLTG2: Maltodextrin glucosidase (maltotetraose) | H2O + Maltotetraose → D-Glucose + Maltotriose | cytosol | - | WP_041055124.1 or WP_041056842.1 or WP_084215489.1 | -
MLTG1: Maltodextrin glucosidase (maltotriose) | H2O + Maltotriose → D-Glucose + Maltose | cytosol | 3.2.1.20 | WP_041055124.1 or WP_041056842.1 or WP_084215489.1 | -
MMM: Methylmalonyl-CoA mutase | Succinyl-CoA → (S)-Methylmalonyl-CoA | cytosol | - | WP_052477081.1 | -
MME: Methylmalonyl-CoA epimerase | (R)-Methylmalonyl-CoA ⇌ (S)-Methylmalonyl-CoA | cytosol | 5.1.99.1 | WP_041059087.1 | -
MMM2: Methylmalonyl-CoA mutase | Succinyl-CoA → (R)-Methylmalonyl-CoA | cytosol | 5.4.99.2 | WP_052477081.1 or (WP_041059123.1 and WP_052477081.1) | -
PFK_2: Phosphofructokinase | ATP + D-Tagatose 6-phosphate → ADP + H+ + D-Tagatose 1,6-biphosphate | cytosol | 2.7.1.56 | WP_041060050.1 | -
TGBPA: Tagatose-bisphosphate aldolase | D-Tagatose 1,6-biphosphate ⇌ Dihydroxyacetone phosphate + Glyceraldehyde 3-phosphate | cytosol | 4.1.2.40 | - | -
ALKP: Alkaline phosphatase | Dihydroxyacetone phosphate + H2O → Dihydroxyacetone + Phosphate | cytosol | 3.1.3.2 | WP_052476801.1 | -
PGLYCP: Phosphoglycolate phosphatase | 2-Phosphoglycolate + H2O → Glycolate + Phosphate | cytosol | 3.1.3.18 | WP_041054990.1 or WP_041055238.1 or WP_041060811.1 or WP_041061049.1 | -
PMANM: Phosphomannomutase | D-Mannose 1-phosphate ⇌ D-Mannose 6-phosphate | cytosol | 5.4.2.8 | WP_041058892.1 | -
MN6PP: Mannose 6-phosphate phosphatase | H2O + D-Mannose 6-phosphate → D-Mannose + Phosphate | cytosol | - | WP_041053705.1 or WP_041060749.1 | -
HEX4: Hexokinase (D-mannose:ATP) | ATP + D-Mannose → ADP + H+ + D-Mannose 6-phosphate | cytosol | 2.7.1.7 | - | -
PPM: Phosphopentomutase | Alpha-D-Ribose 1-phosphate ⇌ Alpha-D-Ribose 5-phosphate | cytosol | 5.4.2, 5.4.2.2, 5.4.2.7 | WP_041058085.1 | -
R5PP: Ribose 5-phosphate phosphatase | H2O + Alpha-D-Ribose 5-phosphate → Phosphate + D-Ribose | cytosol | - | WP_041053705.1 | -
RBK: Ribokinase | ATP + D-Ribose → ADP + H+ + Alpha-D-Ribose 5-phosphate | cytosol | 2.7.1.15 | WP_041061334.1 | -
PPM2: Phosphopentomutase 2 (deoxyribose) | 2-Deoxy-D-ribose 1-phosphate ⇌ 2-Deoxy-D-ribose 5-phosphate | cytosol | 5.4.2.7 | WP_041058085.1 | -
DRPA: Deoxyribose-phosphate aldolase | 2-Deoxy-D-ribose 5-phosphate → Acetaldehyde + Glyceraldehyde 3-phosphate | cytosol | 4.1.2.4 | WP_041059449.1 | -
ALDD2x: Aldehyde dehydrogenase (acetaldehyde, NAD) | Acetaldehyde + H2O + NAD+ → Acetate + 2 H+ + NADH | cytosol | 1.2.1.5 | WP_041054119.1 or WP_041057045.1 or WP_041057610.1 | -
ALDD2y: Aldehyde dehydrogenase (acetaldehyde, NADP) | Acetaldehyde + H2O + NADP+ → Acetate + 2 H+ + NADPH | cytosol | 1.2.1.5 | WP_041057045.1 or WP_041057610.1 | -
PTA2: Phosphate acetyltransferase | Phosphate + Propanoyl-CoA → CoA + Propanoyl phosphate | cytosol | 2.3.1.8 | WP_041053444.1 | -
SUCR: Sucrose hydrolyzing enzyme | H2O + Sucrose → D-Fructose + D-Glucose | cytosol | 3.2.1.48 | WP_084215489.1 | -
TRE6PH: Trehalose-6-phosphate hydrolase | H2O + Alpha,alpha'-Trehalose 6-phosphate → D-Glucose 6-phosphate + D-Glucose | cytosol | 3.2.1.93 | WP_041061175.1 | -
VOR1b: 4-methyl-2-oxopentaoate dehydrogenase (ferredoxin) | 4-Methyl-2-oxopentanoate + CoA + Ferredoxin (oxidized form 4:2) ⇌ CO2 + H+ + Isovaleryl-CoA + Ferredoxin (reduced form 4:2) | cytosol | - | - | -
XYLI1: Xylose isomerase | D-Xylose ⇌ D-Xylulose | cytosol | 5.3.1.5 | - | -
XYLK: Xylulokinase | ATP + D-Xylulose → ADP + H+ + D-Xylulose 5-phosphate | cytosol | 2.7.1.17 | WP_052476819.1 | -
G3PT: Glycerol-3-phosphatase | Glycerol 3-phosphate + H2O → Glycerol + Phosphate | cytosol | 3.1.3.21 | WP_041053705.1 | -
GLYK: Glycerol kinase | ATP + Glycerol → ADP + Glycerol 3-phosphate + H+ | cytosol | 2.7.1.30 | WP_041057627.1 | -